# Non-homologous end-joining - Pseudomonas izuensis
KEGG pathway piz03450
Organism: Pseudomonas izuensis (Prokaryotes > Bacteria > other Gammaproteobacteria > Pseudomonas)
Projected from a reference pathway through KEGG orthologs, so not all of it need apply to this organism.
Class: Genetic Information Processing > Replication and repair

[Genes]
- LAB08_R30490: Ku protein [K10979]
- ligD (LAB08_R20560): DNA ligase D [K01971; EC 6.5.1.1]
